Organism: Cotesia congregata. Proteins placed by automatic annotation (unreviewed entries).

Sub-pathway: alpha-D-mannose 1-phosphate from D-fructose 6-phosphate
Step 1 of 2: mannose-6-phosphate isomerase (EC 5.3.1.8). Genes: HICCMSTLAB_LOCUS10521 (A0A8J2HL94)
  D-mannose 6-phosphate = D-fructose 6-phosphate [RHEA:12356]
Step 2 of 2: phosphomannomutase (EC 5.4.2.8). Genes: HICCMSTLAB_LOCUS6962 (A0A8J2HEP4)
  alpha-D-mannose 1-phosphate = D-mannose 6-phosphate [RHEA:11140]

Not placed at a step:
Other members. Genes: HICCMSTLAB_LOCUS12925 (A0A8J2HQ68)

Pathway: GDP-alpha-D-mannose biosynthesis (nucleotide-sugar biosynthesis) in Cotesia congregata.
